EMBL GEMs Novosphingobium capsulatum NBRC 12533: Fatty Acid Metabolism
Organism: Novosphingobium capsulatum NBRC 12533
6 reactions.
The model file names no subsystems; reactions are grouped by the subsystem or pathway that their identifiers have in BiGG, VMH, KEGG or MetaCyc, so a group may be only a fragment of its pathway.

reaction | equation | compartment | EC | gene rule | PMID
FAO1: Fatty acid oxidation (tetradecanoate) | ATP + 7 CoA + 6 FAD + 6 H2O + 6 NAD+ + Tetradecanoate (n-C14:0) => 7 Acetyl-CoA + AMP + 6 FADH2 + 6 H+ + 6 NADH + Diphosphate | cytosol | - | - | -
FAO10 | ATP + 9 CoA + 7 FAD + 8 H2O + 8 NAD+ + Octadecenoate (n-C18:1) => 9 Acetyl-CoA + AMP + 7 FADH2 + 8 H+ + 8 NADH + Diphosphate | cytosol | - | - | -
FAO11 | ATP + 8 CoA + 6 FAD + 7 H2O + Hexadecenoate (n-C16:1) + 7 NAD+ => 8 Acetyl-CoA + AMP + 6 FADH2 + 7 H+ + 7 NADH + Diphosphate | cytosol | - | - | -
PLIPA1E160 | H2O + Phosphatidylethanolamine (dihexadecanoyl, n-C16:0) => 2-Acyl-sn-glycero-3-phosphoethanolamine (n-C16:0) + H+ + Hexadecanoate (n-C16:0) | cytosol | 3.1.1.32 | - | -
PLIPA1E180 | H2O + Phosphatidylethanolamine (dioctadecanoyl, n-C18:0) => 2-Acyl-sn-glycero-3-phosphoethanolamine (n-C18:0) + H+ + Octadecanoate (n-C18:0) | cytosol | 3.1.1.32 | - | -
FAS200 | 3 H+ + Malonyl-CoA + 2 NADPH + Octadecanoate (n-C18:0) => CO2 + CoA + H2O + 2 NADP+ + Arachidic acid | cytosol | - | - | -